Protein homeostasis > proteolysis > cysteine-type peptidase activities
Elaeis guineensis, MapMan bin assignment (PLAZA 5.0)

Identifier: 19.4.1
Parent bin: Protein homeostasis > proteolysis
Child terms with annotated genes: Protein homeostasis > proteolysis > cysteine-type peptidase activities > C1-class protease (Papain) (30); Protein homeostasis > proteolysis > cysteine-type peptidase activities > C2-class calcium-activated protease (Phytocalpain) (2); Protein homeostasis > proteolysis > cysteine-type peptidase activities > C15-class pyrrolidone-carboxylate peptidase (4); Protein homeostasis > proteolysis > cysteine-type peptidase activities > C26-class gamma-glutamyl peptidase (4); Protein homeostasis > proteolysis > cysteine-type peptidase activities > C50-class protease separase (AESP) (2); Protein homeostasis > proteolysis > cysteine-type peptidase activities > C97-class peptidase (PPPDE) (16)

Protein homeostasis > proteolysis > cysteine-type peptidase activities > C1-class protease (Papain) (30):
p5.00_sc03461_p0002, p5.00_sc00126_p0004, p5.00_sc00335_p0002, p5.00_sc00136_p0002, p5.00_sc00001_p0213, p5.00_sc00016_p0066, p5.00_sc00199_p0011, p5.00_sc00100_p0051, p5.00_sc00049_p0019, p5.00_sc00131_p0002, p5.00_sc00309_p0005, p5.00_sc00138_p0012, p5.00_sc00028_p0134, p5.00_sc00117_p0013, p5.00_sc00494_p0008, p5.00_sc00020_p0152, p5.00_sc00097_p0029, p5.00_sc00037_p0084, p5.00_sc00126_p0001, p5.00_sc00309_p0007, p5.00_sc02651_p0002, p5.00_sc00130_p0026, p5.00_sc00335_p0001, p5.00_sc00309_p0006, p5.00_sc05676_p0002,
p5.00_sc05676_p0001, p5.00_sc00126_p0002, p5.00_sc00004_p0106, p5.00_sc00075_p0016, p5.00_sc00037_p0119

Protein homeostasis > proteolysis > cysteine-type peptidase activities > C2-class calcium-activated protease (Phytocalpain) (2):
p5.00_sc00036_p0144, p5.00_sc00063_p0073

Protein homeostasis > proteolysis > cysteine-type peptidase activities > C15-class pyrrolidone-carboxylate peptidase (4):
p5.00_sc00033_p0199, p5.00_sc00007_p0206, p5.00_sc01846_p0002, p5.00_sc00025_p0170

Protein homeostasis > proteolysis > cysteine-type peptidase activities > C26-class gamma-glutamyl peptidase (4):
p5.00_sc00027_p0084, p5.00_sc00042_p0014, p5.00_sc00232_p0002, p5.00_sc00697_p0001

Protein homeostasis > proteolysis > cysteine-type peptidase activities > C50-class protease separase (AESP) (2):
- p5.00_sc00821_p0003
- p5.00_sc00821_p0004

Protein homeostasis > proteolysis > cysteine-type peptidase activities > C97-class peptidase (PPPDE) (16):
- p5.00_sc00083_p0085
- p5.00_sc00072_p0091
- p5.00_sc00044_p0072
- p5.00_sc00001_p0120
- p5.00_sc00059_p0007
- p5.00_sc00049_p0092
- p5.00_sc00017_p0299
- p5.00_sc00223_p0015
- p5.00_sc00002_p0431
- p5.00_sc00023_p0123
- p5.00_sc00019_p0080
- p5.00_sc00106_p0021
- p5.00_sc00122_p0043
- p5.00_sc00002_p0183
- p5.00_sc00127_p0036
- p5.00_sc00013_p0087
